# Mismatch repair - Halomonas alkalicola
KEGG pathway halw03430
Organism: Halomonas alkalicola (Prokaryotes > Bacteria > other Gammaproteobacteria > Halomonas)
Derived from the reference map by orthology, which does not show that the pathway is active here.
Only part of this genome's gene assignments is listed here.
Class: Genetic Information Processing > Replication and repair

Genes:
- sbcB (B6N23_07980): exodeoxyribonuclease I [K01141; EC 3.1.11.1]
- ligA (B6N23_12635): DNA ligase (NAD+) [K01972; EC 6.5.1.2]
- dnaE (B6N23_12275): DNA polymerase III subunit alpha [K02337; EC 2.7.7.7]
- dnaN (B6N23_09840): DNA polymerase III subunit beta [K02338; EC 2.7.7.7]
- holA (B6N23_16685): DNA polymerase III subunit delta [K02340; EC 2.7.7.7]
- B6N23_02525: 3'-5' exonuclease [K02342; EC 2.7.7.7]
- mutS (B6N23_12500): DNA mismatch repair protein MutS [K03555]
- mutL (B6N23_14775): DNA mismatch repair protein MutL [K03572]
- xseA (B6N23_12705): exodeoxyribonuclease VII large subunit [K03601; EC 3.1.11.6]
- uvrD (B6N23_10055): ATP-dependent DNA helicase UvrD/PcrA/SRS2 [K03657; EC 5.6.2.4]
